N(7)-methylguanine-tRNA biosynthesis in Actinokineospora spheciospongiae

Class: tRNA modification. Proteins placed by automatic annotation (unreviewed entries).

Member: tRNA (guanine(46)-N(7))-methyltransferase (EC 2.1.1.33). Genes: trmB (UO65_6333, W7IPG3)
  guanosine(46) in tRNA + S-adenosyl-L-methionine = N(7)-methylguanosine(46) in tRNA + S-adenosyl-L-homocysteine [RHEA:42708]
